One subsystem of EMBL GEMs Streptomyces thermoautotrophicus UBT1, a genome-scale metabolic model of Streptomyces thermoautotrophicus UBT1: 108 reactions and 64 genes.
The model file names no subsystems; reactions are grouped by the subsystem or pathway that their identifiers have in BiGG, VMH, KEGG or MetaCyc, so a group may be only a fragment of its pathway.

1. 1,2 diacylglycerol transport via flipping (periplasm to cytoplasm, n-C12:0)
   1,2-Diacyl-sn-glycerol (didodecanoyl, n-C12:0) [periplasm] => 1,2-Diacyl-sn-glycerol (didodecanoyl, n-C12:0) [cytosol]

2. 1,2 diacylglycerol transport via flipping (periplasm to cytoplasm, n-C14:0)
   1,2-Diacyl-sn-glycerol (ditetradecanoyl, n-C14:0) [periplasm] => 1,2-Diacyl-sn-glycerol (ditetradecanoyl, n-C14:0) [cytosol]

3. 1,2 diacylglycerol transport via flipping (periplasm to cytoplasm, n-C16:0)
   1,2-Diacyl-sn-glycerol (dihexadecanoyl, n-C16:0) [periplasm] => 1,2-Diacyl-sn-glycerol (dihexadecanoyl, n-C16:0) [cytosol]

4. 1,2 diacylglycerol transport via flipping (periplasm to cytoplasm, n-C16:1)
   1,2-Diacyl-sn-glycerol (dihexadec-9-enoyl, n-C16:1) [periplasm] => 1,2-Diacyl-sn-glycerol (dihexadec-9-enoyl, n-C16:1) [cytosol]

5. 1,2 diacylglycerol transport via flipping (periplasm to cytoplasm, n-C18:0)
   1,2-Diacyl-sn-glycerol (dioctadecanoyl, n-C18:0) [periplasm] => 1,2-Diacyl-sn-glycerol (dioctadecanoyl, n-C18:0) [cytosol]

6. 1,2 diacylglycerol transport via flipping (periplasm to cytoplasm, n-C18:1)
   1,2-Diacyl-sn-glycerol (dioctadec-11-enoyl, n-C18:1) [periplasm] => 1,2-Diacyl-sn-glycerol (dioctadec-11-enoyl, n-C18:1) [cytosol]

7. 2-Acyl-sn-glycero-3-phosphoethanolamine (n-C12:0) transporter via facilitated diffusion (periplasm)
   2-Acyl-sn-glycero-3-phosphoethanolamine (n-C12:0) [periplasm] => 2-Acyl-sn-glycero-3-phosphoethanolamine (n-C12:0) [cytosol]

8. 2-Acyl-sn-glycero-3-phosphoethanolamine (n-C14:0) transporter via facilitated diffusion (periplasm)
   2-Acyl-sn-glycero-3-phosphoethanolamine (n-C14:0) [periplasm] => 2-Acyl-sn-glycero-3-phosphoethanolamine (n-C14:0) [cytosol]

9. 2-Acyl-sn-glycero-3-phosphoethanolamine (n-C14:1) transporter via facilitated diffusion (periplasm)
   2-Acyl-sn-glycero-3-phosphoethanolamine (n-C14:1) [periplasm] => 2-Acyl-sn-glycero-3-phosphoethanolamine (n-C14:1) [cytosol]

10. 2-Acyl-sn-glycero-3-phosphoethanolamine (n-C16:0) transporter via facilitated diffusion (periplasm)
   2-Acyl-sn-glycero-3-phosphoethanolamine (n-C16:0) [periplasm] => 2-Acyl-sn-glycero-3-phosphoethanolamine (n-C16:0) [cytosol]

11. 2-Acyl-sn-glycero-3-phosphoethanolamine (n-C16:1) transporter via facilitated diffusion (periplasm)
   2-Acyl-sn-glycero-3-phosphoethanolamine (n-C16:1) [periplasm] => 2-Acyl-sn-glycero-3-phosphoethanolamine (n-C16:1) [cytosol]

12. 2-Acyl-sn-glycero-3-phosphoethanolamine (n-C18:0) transporter via facilitated diffusion (periplasm)
   2-Acyl-sn-glycero-3-phosphoethanolamine (n-C18:0) [periplasm] => 2-Acyl-sn-glycero-3-phosphoethanolamine (n-C18:0) [cytosol]

13. 2-Acyl-sn-glycero-3-phosphoethanolamine (n-C18:1) transporter via facilitated diffusion (periplasm)
   2-Acyl-sn-glycero-3-phosphoethanolamine (n-C18:1) [periplasm] => 2-Acyl-sn-glycero-3-phosphoethanolamine (n-C18:1) [cytosol]

14. 2-Acyl-sn-glycero-3-phosphoglycerol (n-C12:0) transporter via facilitated diffusion (periplasm)
   2-Acyl-sn-glycero-3-phosphoglycerol (n-C12:0) [periplasm] => 2-Acyl-sn-glycero-3-phosphoglycerol (n-C12:0) [cytosol]

15. 2-Acyl-sn-glycero-3-phosphoglycerol (n-C14:0) transporter via facilitated diffusion (periplasm)
   2-Acyl-sn-glycero-3-phosphoglycerol (n-C14:0) [periplasm] => 2-Acyl-sn-glycero-3-phosphoglycerol (n-C14:0) [cytosol]

16. 2-Acyl-sn-glycero-3-phosphoglycerol (n-C14:1) transporter via facilitated diffusion (periplasm)
   2-Acyl-sn-glycero-3-phosphoglycerol (n-C14:1) [periplasm] => 2-Acyl-sn-glycero-3-phosphoglycerol (n-C14:1) [cytosol]

17. 2-Acyl-sn-glycero-3-phosphoglycerol (n-C16:0) transporter via facilitated diffusion (periplasm)
   2-Acyl-sn-glycero-3-phosphoglycerol (n-C16:0) [periplasm] => 2-Acyl-sn-glycero-3-phosphoglycerol (n-C16:0) [cytosol]

18. 2-Acyl-sn-glycero-3-phosphoglycerol (n-C16:1) transporter via facilitated diffusion (periplasm)
   2-Acyl-sn-glycero-3-phosphoglycerol (n-C16:1) [periplasm] => 2-Acyl-sn-glycero-3-phosphoglycerol (n-C16:1) [cytosol]

19. 2-Acyl-sn-glycero-3-phosphoglycerol (n-C18:0) transporter via facilitated diffusion (periplasm)
   2-Acyl-sn-glycero-3-phosphoglycerol (n-C18:0) [periplasm] => 2-Acyl-sn-glycero-3-phosphoglycerol (n-C18:0) [cytosol]

20. 2-Acyl-sn-glycero-3-phosphoglycerol (n-C18:1) transporter via facilitated diffusion (periplasm)
   2-Acyl-sn-glycero-3-phosphoglycerol (n-C18:1) [periplasm] => 2-Acyl-sn-glycero-3-phosphoglycerol (n-C18:1) [cytosol]

21. 3OXOADPt LPAREN pp RPAREN
   H+ [periplasm] + 3-Oxoadipate [periplasm] <=> H+ [cytosol] + 3-Oxoadipate [cytosol]

22. 4-hydroxybenzoaldehyde transport in via proton symport  (periplasm)
   H+ [periplasm] + 4-Hydroxybenzaldehyde [periplasm] => H+ [cytosol] + 4-Hydroxybenzaldehyde [cytosol]

23. 4 hydroxyphenylacetate transport in via proton symport periplasm
   H+ [periplasm] + 4-Hydroxyphenylacetate [periplasm] => H+ [cytosol] + 4-Hydroxyphenylacetate [cytosol]
   Genes: WP_066887834.1

24. Acetoacetate transport via proton symport  (periplasm)
   Acetoacetate [periplasm] + H+ [periplasm] <=> Acetoacetate [cytosol] + H+ [cytosol]
   Genes: WP_067071252.1

25. Adenosine transport in via proton symport (periplasm)
   Adenosine [periplasm] + H+ [periplasm] <=> Adenosine [cytosol] + H+ [cytosol]

26. D-alanyl-D-alanine (DalaDala) transport via ABC system (periplasm)
   ATP [cytosol] + H2O [cytosol] + D-Alanyl-D-alanine [periplasm] => ADP [cytosol] + D-Alanyl-D-alanine [cytosol] + H+ [cytosol] + Phosphate [cytosol]
   Genes: WP_066887717.1 and WP_066887720.1 and WP_067068535.1 and WP_067068789.1 and WP_079046043.1

27. L-arabinose transport via proton antiport (periplasm)
   L-Arabinose [cytosol] + H+ [periplasm] => H+ [cytosol] + L-Arabinose [periplasm]
   Genes: WP_066887368.1

28. L-arginine transport via ABC system (periplasm), EC 3.6.3.21
   ATP [cytosol] + H2O [cytosol] + L-Arginine [periplasm] => ADP [cytosol] + L-Arginine [cytosol] + H+ [cytosol] + Phosphate [cytosol]
   Genes: WP_066884788.1 and WP_079046014.1

29. Arginine/agmatine antiport (periplasm)
   Agmatine [cytosol] + L-Arginine [periplasm] <=> L-Arginine [cytosol] + Agmatine [periplasm]
   Genes: WP_066892000.1

30. Arsenite transporter via sodium antiport (periplasm)
   Arsenite [cytosol] + Sodium [periplasm] => Sodium [cytosol] + Arsenite [periplasm]
   Genes: WP_066890952.1

31. Butanesulfonate transport via ABC system (periplasm)
   ATP [cytosol] + H2O [cytosol] + Butanesulfonate [periplasm] => ADP [cytosol] + Butanesulfonate [cytosol] + H+ [cytosol] + Phosphate [cytosol]
   Genes: (WP_066885149.1 and WP_079045824.1 and WP_079101855.1) or (WP_066886195.1 and WP_066886197.1 and WP_079046104.1) or (WP_066887438.1 and WP_066887441.1 and WP_066891142.1) or (WP_066887438.1 and WP_066888998.1 and WP_079045847.1) or (WP_067069876.1 and WP_079045824.1 and WP_079101855.1) or (WP_079045824.1 and WP_079045923.1 and WP_079101855.1)

32. Butyrate transport via proton symport, reversible (periplasm)
   Butyrate (n-C4:0) [periplasm] + H+ [periplasm] <=> Butyrate (n-C4:0) [cytosol] + H+ [cytosol]
   Genes: WP_067071252.1

33. Benzaldehyde transport in via proton symport (periplasm)
   H+ [periplasm] + Benzaldehyde [periplasm] => H+ [cytosol] + Benzaldehyde [cytosol]

34. Catechol transport via diffusion   periplasm
   Catechol [periplasm] <=> Catechol [cytosol]

35. Cellobiose transport via PEPPyr PTS
   Phosphoenolpyruvate [cytosol] + Cellobiose [extracellular space] => Pyruvate [cytosol] + 6pgg c [cytosol]

36. L-Cysteinylglycine (Cys-Gly) transport via ABC system (periplasm)
   ATP [cytosol] + H2O [cytosol] + Cys-Gly [periplasm] => ADP [cytosol] + Cys-Gly [cytosol] + H+ [cytosol] + Phosphate [cytosol]
   Genes: WP_066887717.1 and WP_066887720.1 and WP_067068535.1 and WP_067068789.1 and WP_079046043.1

37. Cytidine transport in via proton symport (periplasm)
   Cytidine [periplasm] + H+ [periplasm] <=> Cytidine [cytosol] + H+ [cytosol]

38. D-alanine transport in via proton symport (periplasm)
   D-Alanine [periplasm] + H+ [periplasm] => D-Alanine [cytosol] + H+ [cytosol]

39. Ethanesulfonate transport via ABC system (periplasm)
   ATP [cytosol] + H2O [cytosol] + Ethanesulfonate [periplasm] => ADP [cytosol] + Ethanesulfonate [cytosol] + H+ [cytosol] + Phosphate [cytosol]
   Genes: (WP_066885149.1 and WP_079045824.1 and WP_079101855.1) or (WP_066886195.1 and WP_066886197.1 and WP_079046104.1) or (WP_066887438.1 and WP_066887441.1 and WP_066891142.1) or (WP_067069876.1 and WP_079045824.1 and WP_079101855.1) or (WP_079045824.1 and WP_079045923.1 and WP_079101855.1)

40. Iron (II) transport via ABC system (GTP) (periplasm)
   GTP [cytosol] + H2O [cytosol] + Fe2+ [periplasm] => Fe2+ [cytosol] + GDP [cytosol] + H+ [cytosol] + Phosphate [cytosol]
   Genes: WP_066888706.1

41. Iron (III) transport via ABC system (GTP) (periplasm)
   GTP [cytosol] + H2O [cytosol] + Fe3+ [periplasm] => Fe3+ [cytosol] + GDP [cytosol] + H+ [cytosol] + Phosphate [cytosol]
   Genes: WP_066888706.1

42. Enterochelin transport2 via ABC system periplasm
   ATP [cytosol] + Enterochelin [cytosol] + H2O [cytosol] => ADP [cytosol] + H+ [cytosol] + Phosphate [cytosol] + Enterochelin [periplasm]
   Genes: WP_067069448.1

43. Enterochelin transport (secretion)
   Enterochelin [cytosol] + H+ [periplasm] => H+ [cytosol] + Enterochelin [periplasm]
   Genes: WP_079046101.1

44. D-glucose transport in via proton symport (periplasm)
   D-Glucose [periplasm] + H+ [periplasm] => D-Glucose [cytosol] + H+ [cytosol]
   Genes: WP_067071377.1

45. L-glutamate transport via proton symport, reversible (periplasm)
   L-Glutamate [periplasm] + H+ [periplasm] <=> L-Glutamate [cytosol] + H+ [cytosol]

46. Glycerol transport via channel (periplasm)
   Glycerol [cytosol] <=> Glycerol [periplasm]
   Genes: WP_079045936.1 (can also be spontaneous)

47. H2O transport via diffusion (periplasm)
   H2O [periplasm] <=> H2O [cytosol]
   Genes: none (spontaneous)

48. Hexanoate transport via proton symport, reversible (periplasm)
   H+ [periplasm] + Hexanoate (n-C6:0) [periplasm] <=> H+ [cytosol] + Hexanoate (n-C6:0) [cytosol]
   Genes: WP_067071252.1

49. L-histidine transport via ABC system (periplasm), EC 3.6.3.21
   ATP [cytosol] + H2O [cytosol] + L-Histidine [periplasm] => ADP [cytosol] + H+ [cytosol] + L-Histidine [cytosol] + Phosphate [cytosol]
   Genes: WP_066884788.1 and WP_079046014.1

50. L-isoleucine transport via ABC system (periplasm)
   ATP [cytosol] + H2O [cytosol] + L-Isoleucine [periplasm] => ADP [cytosol] + H+ [cytosol] + L-Isoleucine [cytosol] + Phosphate [cytosol]
   Genes: (WP_066885901.1 and WP_066885907.1 and WP_066885911.1 and WP_066885914.1 and WP_079046209.1) or (WP_066885911.1 and WP_066885914.1 and WP_067068194.1 and WP_067068197.1 and WP_079046150.1)

51. Inosine transport in via proton symport (periplasm)
   H+ [periplasm] + Inosine [periplasm] <=> H+ [cytosol] + Inosine [cytosol]

52. Isethionate transport via ABC system (periplasm)
   ATP [cytosol] + H2O [cytosol] + Isethionic acid [periplasm] => ADP [cytosol] + H+ [cytosol] + Isethionic acid [cytosol] + Phosphate [cytosol]
   Genes: (WP_066885149.1 and WP_079045824.1 and WP_079101855.1) or (WP_066886195.1 and WP_066886197.1 and WP_079046104.1) or (WP_066887438.1 and WP_066887441.1 and WP_066891142.1) or (WP_066887438.1 and WP_066888998.1 and WP_079045847.1) or (WP_067069876.1 and WP_079045824.1 and WP_079101855.1) or (WP_079045824.1 and WP_079045923.1 and WP_079101855.1)

53. Lactose transport via proton aniport (periplasm)
   Lactose [cytosol] + H+ [periplasm] => H+ [cytosol] + Lactose [periplasm]
   Genes: WP_066887368.1

54. L-leucine transport via ABC system (periplasm)
   ATP [cytosol] + H2O [cytosol] + L-Leucine [periplasm] => ADP [cytosol] + H+ [cytosol] + L-Leucine [cytosol] + Phosphate [cytosol]
   Genes: (WP_066885901.1 and WP_066885907.1 and WP_066885911.1 and WP_066885914.1 and WP_079046209.1) or (WP_066885911.1 and WP_066885914.1 and WP_067068194.1 and WP_067068197.1 and WP_079046150.1)

55. Manganese (Mn+2) transport in via proton symport (periplasm)
   H+ [periplasm] + Mn2+ [periplasm] => H+ [cytosol] + Mn2+ [cytosol]

56. Phosphatidate transport via ABC system (n-C12:0, periplasm)
   ATP [cytosol] + H2O [cytosol] + 1,2-didodecanoyl-sn-glycerol 3-phosphate [cytosol] => ADP [cytosol] + H+ [cytosol] + Phosphate [cytosol] + 1,2-didodecanoyl-sn-glycerol 3-phosphate [periplasm]
   Genes: WP_079046196.1

57. Phosphatidate transport via ABC system (n-C14:0, periplasm)
   ATP [cytosol] + H2O [cytosol] + 1,2-ditetradecanoyl-sn-glycerol 3-phosphate [cytosol] => ADP [cytosol] + H+ [cytosol] + Phosphate [cytosol] + 1,2-ditetradecanoyl-sn-glycerol 3-phosphate [periplasm]
   Genes: WP_079046196.1

58. Phosphatidate transport via ABC system (n-C16:1, periplasm)
   ATP [cytosol] + H2O [cytosol] + 1,2-dihexadec-9-enoyl-sn-glycerol 3-phosphate [cytosol] => ADP [cytosol] + H+ [cytosol] + Phosphate [cytosol] + 1,2-dihexadec-9-enoyl-sn-glycerol 3-phosphate [periplasm]
   Genes: WP_079046196.1

59. Phosphatidate transport via ABC system (n-C18:1, periplasm)
   ATP [cytosol] + H2O [cytosol] + 1,2-dioctadec-11-enoyl-sn-glycerol 3-phosphate [cytosol] => ADP [cytosol] + H+ [cytosol] + Phosphate [cytosol] + 1,2-dioctadec-11-enoyl-sn-glycerol 3-phosphate [periplasm]
   Genes: WP_079046196.1

60. Phosphatidylethanolamine transport via ABC system (n-C12:0, periplasm)
   ATP [cytosol] + H2O [cytosol] + Phosphatidylethanolamine (didodecanoyl, n-C12:0) [cytosol] => ADP [cytosol] + H+ [cytosol] + Phosphate [cytosol] + Phosphatidylethanolamine (didodecanoyl, n-C12:0) [periplasm]
   Genes: WP_079046196.1

61. Phosphatidylethanolamine transport via ABC system (n-C14:0, periplasm)
   ATP [cytosol] + H2O [cytosol] + Phosphatidylethanolamine (ditetradecanoyl, n-C14:0) [cytosol] => ADP [cytosol] + H+ [cytosol] + Phosphate [cytosol] + Phosphatidylethanolamine (ditetradecanoyl, n-C14:0) [periplasm]
   Genes: WP_079046196.1

62. Phosphatidylethanolamine transport via ABC system (n-C14:1, periplasm)
   ATP [cytosol] + H2O [cytosol] + Phosphatidylethanolamine (ditetradec-7-enoyl, n-C14:1) [cytosol] => ADP [cytosol] + H+ [cytosol] + Phosphate [cytosol] + Phosphatidylethanolamine (ditetradec-7-enoyl, n-C14:1) [periplasm]
   Genes: WP_079046196.1

63. Phosphatidylethanolamine transport via ABC system (n-C16:0, periplasm)
   ATP [cytosol] + H2O [cytosol] + Phosphatidylethanolamine (dihexadecanoyl, n-C16:0) [cytosol] => ADP [cytosol] + H+ [cytosol] + Phosphate [cytosol] + Phosphatidylethanolamine (dihexadecanoyl, n-C16:0) [periplasm]
   Genes: WP_079046196.1

64. Phosphatidylethanolamine transport via ABC system (n-C16:1, periplasm)
   ATP [cytosol] + H2O [cytosol] + Phosphatidylethanolamine (dihexadec-9enoyl, n-C16:1) [cytosol] => ADP [cytosol] + H+ [cytosol] + Phosphate [cytosol] + Phosphatidylethanolamine (dihexadec-9enoyl, n-C16:1) [periplasm]
   Genes: WP_079046196.1

65. Phosphatidylethanolamine transport via ABC system (n-C18:0, periplasm)
   ATP [cytosol] + H2O [cytosol] + Phosphatidylethanolamine (dioctadecanoyl, n-C18:0) [cytosol] => ADP [cytosol] + H+ [cytosol] + Phosphate [cytosol] + Phosphatidylethanolamine (dioctadecanoyl, n-C18:0) [periplasm]
   Genes: WP_079046196.1

66. Phosphatidylethanolamine transport via ABC system (n-C18:1, periplasm)
   ATP [cytosol] + H2O [cytosol] + Phosphatidylethanolamine (dioctadec-11-enoyl, n-C18:1) [cytosol] => ADP [cytosol] + H+ [cytosol] + Phosphate [cytosol] + Phosphatidylethanolamine (dioctadec-11-enoyl, n-C18:1) [periplasm]
   Genes: WP_079046196.1

67. Phosphatidylglycerol transport via ABC system (n-C12:0, periplasm)
   ATP [cytosol] + H2O [cytosol] + Phosphatidylglycerol (didodecanoyl, n-C12:0) [cytosol] => ADP [cytosol] + H+ [cytosol] + Phosphate [cytosol] + Phosphatidylglycerol (didodecanoyl, n-C12:0) [periplasm]
   Genes: WP_079046196.1

68. Phosphatidylglycerol transport via ABC system (n-C14:0, periplasm)
   ATP [cytosol] + H2O [cytosol] + Phosphatidylglycerol (ditetradecanoyl, n-C14:0) [cytosol] => ADP [cytosol] + H+ [cytosol] + Phosphate [cytosol] + Phosphatidylglycerol (ditetradecanoyl, n-C14:0) [periplasm]
   Genes: WP_079046196.1

69. Phosphatidylglycerol transport via ABC system (n-C14:1, periplasm)
   ATP [cytosol] + H2O [cytosol] + Phosphatidylglycerol (ditetradec-7-enoyl, n-C14:1) [cytosol] => ADP [cytosol] + H+ [cytosol] + Phosphate [cytosol] + Phosphatidylglycerol (ditetradec-7-enoyl, n-C14:1) [periplasm]
   Genes: WP_079046196.1

70. Phosphatidylglycerol transport via ABC system (n-C16:0, periplasm)
   ATP [cytosol] + H2O [cytosol] + Phosphatidylglycerol (dihexadecanoyl, n-C16:0) [cytosol] => ADP [cytosol] + H+ [cytosol] + Phosphate [cytosol] + Phosphatidylglycerol (dihexadecanoyl, n-C16:0) [periplasm]
   Genes: WP_079046196.1

71. Phosphatidylglycerol transport via ABC system (n-C16:1, periplasm)
   ATP [cytosol] + H2O [cytosol] + Phosphatidylglycerol (dihexadec-9-enoyl, n-C16:1) [cytosol] => ADP [cytosol] + H+ [cytosol] + Phosphate [cytosol] + Phosphatidylglycerol (dihexadec-9-enoyl, n-C16:1) [periplasm]
   Genes: WP_079046196.1

72. Phosphatidylglycerol transport via ABC system (n-C18:0, periplasm)
   ATP [cytosol] + H2O [cytosol] + Phosphatidylglycerol (dioctadecanoyl, n-C18:0) [cytosol] => ADP [cytosol] + H+ [cytosol] + Phosphate [cytosol] + Phosphatidylglycerol (dioctadecanoyl, n-C18:0) [periplasm]
   Genes: WP_079046196.1

73. Phosphatidylglycerol transport via ABC system (n-C18:1, periplasm)
   ATP [cytosol] + H2O [cytosol] + Phosphatidylglycerol (dioctadec-11-enoyl, n-C18:1) [cytosol] => ADP [cytosol] + H+ [cytosol] + Phosphate [cytosol] + Phosphatidylglycerol (dioctadec-11-enoyl, n-C18:1) [periplasm]
   Genes: WP_079046196.1

74. Phosphatidylglycerophosphate transport via ABC system (n-C12:0, periplasm)
   ATP [cytosol] + H2O [cytosol] + Phosphatidylglycerophosphate (didodecanoyl, n-C12:0) [cytosol] => ADP [cytosol] + H+ [cytosol] + Phosphate [cytosol] + Phosphatidylglycerophosphate (didodecanoyl, n-C12:0) [periplasm]
   Genes: WP_079046196.1

75. Phosphatidylglycerophosphate transport via ABC system (n-C14:0, periplasm)
   ATP [cytosol] + H2O [cytosol] + Phosphatidylglycerophosphate (ditetradecanoyl, n-C14:0) [cytosol] => ADP [cytosol] + H+ [cytosol] + Phosphate [cytosol] + Phosphatidylglycerophosphate (ditetradecanoyl, n-C14:0) [periplasm]
   Genes: WP_079046196.1

76. Phosphatidylglycerophosphate transport via ABC system (n-C16:0, periplasm)
   ATP [cytosol] + H2O [cytosol] + Phosphatidylglycerophosphate (dihexadecanoyl, n-C16:0) [cytosol] => ADP [cytosol] + H+ [cytosol] + Phosphate [cytosol] + Phosphatidylglycerophosphate (dihexadecanoyl, n-C16:0) [periplasm]
   Genes: WP_079046196.1

77. Phosphatidylglycerophosphate transport via ABC system (n-C16:1, periplasm)
   ATP [cytosol] + H2O [cytosol] + Phosphatidylglycerophosphate (dihexadec-9-enoyl, n-C16:1) [cytosol] => ADP [cytosol] + H+ [cytosol] + Phosphate [cytosol] + Phosphatidylglycerophosphate (dihexadec-9-enoyl, n-C16:1) [periplasm]
   Genes: WP_079046196.1

78. Phosphatidylglycerophosphate transport via ABC system (n-C18:0, periplasm)
   ATP [cytosol] + H2O [cytosol] + Phosphatidylglycerophosphate (dioctadecanoyl, n-C18:0) [cytosol] => ADP [cytosol] + H+ [cytosol] + Phosphate [cytosol] + Phosphatidylglycerophosphate (dioctadecanoyl, n-C18:0) [periplasm]
   Genes: WP_079046196.1

79. Phosphatidylglycerophosphate transport via ABC system (n-C18:1, periplasm)
   ATP [cytosol] + H2O [cytosol] + Phosphatidylglycerophosphate (dioctadec-11-enoyl, n-C18:1) [cytosol] => ADP [cytosol] + H+ [cytosol] + Phosphate [cytosol] + Phosphatidylglycerophosphate (dioctadec-11-enoyl, n-C18:1) [periplasm]
   Genes: WP_079046196.1

80. Inorganic diphosphatase (one proton translocation) (periplasm), EC 3.6.1.1
   H2O [cytosol] + Diphosphate [cytosol] => 2 Phosphate [cytosol] + H+ [periplasm]
   Genes: WP_066883727.1

81. Propanal transport via channel (periplasm)
   Propanal [cytosol] <=> Propanal [periplasm]

82. L-Prolinylglycine (Pro-Gly) transport via ABC system (periplasm)
   ATP [cytosol] + H2O [cytosol] + L-Prolinylglycine [periplasm] => ADP [cytosol] + H+ [cytosol] + Phosphate [cytosol] + L-Prolinylglycine [cytosol]
   Genes: WP_066887717.1 and WP_066887720.1 and WP_067068535.1 and WP_067068789.1 and WP_079046043.1

83. Putrescine transport via ABC system (periplasm), EC 3.6.3.31
   ATP [cytosol] + H2O [cytosol] + Putrescine [periplasm] => ADP [cytosol] + H+ [cytosol] + Phosphate [cytosol] + Putrescine [cytosol]
   Genes: (WP_066886247.1 and WP_066886253.1 and WP_066891491.1 and WP_067068468.1) or (WP_067068135.1 and WP_067068138.1 and WP_067068142.1 and WP_067068290.1)

84. D-ribose transport via ABC system (periplasm), EC 3.6.3.17
   ATP [cytosol] + H2O [cytosol] + D-Ribose [periplasm] => ADP [cytosol] + H+ [cytosol] + Phosphate [cytosol] + D-Ribose [cytosol]
   Genes: WP_066887871.1

85. Salmochelin S4 transport via ABC system periplasm
   ATP [cytosol] + H2O [cytosol] + Salmochelin-S4 [cytosol] => ADP [cytosol] + H+ [cytosol] + Phosphate [cytosol] + Salmochelin-S4 [periplasm]
   Genes: WP_067069448.1

86. Shikimate transport in via proton symport (periplasm)
   H+ [periplasm] + Shikimate [periplasm] => H+ [cytosol] + Shikimate [cytosol]
   Genes: WP_067070836.1

87. Spermidine transport via ABC system (periplasm), EC 3.6.3.31
   ATP [cytosol] + H2O [cytosol] + Spermidine [periplasm] => ADP [cytosol] + H+ [cytosol] + Phosphate [cytosol] + Spermidine [cytosol]
   Genes: (WP_066886247.1 and WP_066886253.1 and WP_066891491.1 and WP_067068468.1) or (WP_067068135.1 and WP_067068138.1 and WP_067068142.1 and WP_067068290.1)

88. Sulfoacetate transport via ABC system (periplasm)
   ATP [cytosol] + H2O [cytosol] + Sulfoacetate [periplasm] => ADP [cytosol] + H+ [cytosol] + Phosphate [cytosol] + Sulfoacetate [cytosol]
   Genes: (WP_066885149.1 and WP_079045824.1 and WP_079101855.1) or (WP_066886195.1 and WP_066886197.1 and WP_079046104.1) or (WP_066887438.1 and WP_066887441.1 and WP_066891142.1) or (WP_067069876.1 and WP_079045824.1 and WP_079101855.1) or (WP_079045824.1 and WP_079045923.1 and WP_079101855.1)

89. D Tartrate facilitated transport periplasm
   D-tartrate [periplasm] <=> D-tartrate [cytosol]

90. Thymidine transport in via proton symport (periplasm)
   H+ [periplasm] + Thymidine [periplasm] <=> H+ [cytosol] + Thymidine [cytosol]

91. Uracil transport in via proton symport (periplasm)
   H+ [periplasm] + Uracil [periplasm] => H+ [cytosol] + Uracil [cytosol]
   Genes: WP_066886500.1

92. Urea transport via facilitate diffusion (periplasm)
   Urea [periplasm] <=> Urea [cytosol]
   Genes: WP_066890915.1 or WP_079045936.1

93. Uridine transport in via proton symport (periplasm)
   H+ [periplasm] + Uridine [periplasm] <=> H+ [cytosol] + Uridine [cytosol]

94. L-valine transport via ABC system (periplasm)
   ATP [cytosol] + H2O [cytosol] + L-Valine [periplasm] => ADP [cytosol] + H+ [cytosol] + Phosphate [cytosol] + L-Valine [cytosol]
   Genes: (WP_066885901.1 and WP_066885907.1 and WP_066885911.1 and WP_066885914.1 and WP_079046209.1) or (WP_066885911.1 and WP_066885914.1 and WP_067068194.1 and WP_067068197.1 and WP_079046150.1)

95. Arsenate reversible transport via symport (periplasm)
   H+ [periplasm] + Arsenate [periplasm] <=> Arsenate [cytosol] + H+ [cytosol]
   Genes: WP_066890462.1

96. Arsenate transporter via sodium antiport (periplasm)
   Arsenate [cytosol] + Sodium [periplasm] => Sodium [cytosol] + Arsenate [periplasm]
   Genes: WP_066890952.1

97. L-cysteine uptake via ABC system (periplasm), EC 3.6.3.21
   ATP [cytosol] + H2O [cytosol] + L-Cysteine [periplasm] => ADP [cytosol] + L-Cysteine [cytosol] + H+ [cytosol] + Phosphate [cytosol]
   Genes: WP_066884791.1 and WP_067069870.1 and WP_079046015.1

98. L-cysteine export via facilitated transport
   L-Cysteine [cytosol] => L-Cysteine [periplasm]
   Genes: WP_079101930.1

99. D-arabinose transport via ABC system (periplasm)
   ATP [cytosol] + H2O [cytosol] + D Arabinose [periplasm] => ADP [cytosol] + H+ [cytosol] + Phosphate [cytosol] + D Arabinose [cytosol]

100. D-arabinose transport via proton antiport (periplasm)
   H+ [periplasm] + D Arabinose [cytosol] => H+ [cytosol] + D Arabinose [periplasm]
   Genes: WP_066887368.1 or WP_079045665.1

101. Glutathione export via ABC system (cytoplasm to periplasm)
   ATP [cytosol] + Reduced glutathione [cytosol] + H2O [cytosol] => ADP [cytosol] + H+ [cytosol] + Phosphate [cytosol] + Reduced glutathione [periplasm]

102. Reduced glutathione via ABC system (periplasm)
   ATP [cytosol] + H2O [cytosol] + Reduced glutathione [periplasm] => ADP [cytosol] + Reduced glutathione [cytosol] + H+ [cytosol] + Phosphate [cytosol]
   Genes: (WP_066887717.1 and WP_067068540.1 and WP_067071512.1 and WP_079101823.1) or (WP_066887717.1 and WP_067068540.1 and WP_067071512.1 and WP_079102008.1)

103. L-lysine transport via ABC system (periplasm), EC 3.6.3.21
   ATP [cytosol] + H2O [cytosol] + L-Lysine [periplasm] => ADP [cytosol] + H+ [cytosol] + L-Lysine [cytosol] + Phosphate [cytosol]
   Genes: WP_066884788.1 and WP_079046014.1

104. L-lysine transport out via proton antiport (cytoplasm to periplasm)
   L-Lysine [cytosol] + H+ [periplasm] => H+ [cytosol] + L-Lysine [periplasm]
   Genes: WP_067071074.1

105. Melibiose transport in via symport (periplasm)
   H+ [periplasm] + Melibiose [periplasm] => H+ [cytosol] + Melibiose [cytosol]

106. Melibiose transport in via antiport (periplasm)
   Melibiose [cytosol] + H+ [periplasm] => H+ [cytosol] + Melibiose [periplasm]
   Genes: WP_066887368.1

107. L-threonine transport via ABC system (periplasm)
   ATP [cytosol] + H2O [cytosol] + L-Threonine [periplasm] => ADP [cytosol] + H+ [cytosol] + Phosphate [cytosol] + L-Threonine [cytosol]
   Genes: WP_066885901.1 and WP_066885907.1 and WP_066885911.1 and WP_066885914.1 and WP_079046209.1

108. L-threonine efflux transport via proton antiport (periplasm)
   L-Threonine [cytosol] + H+ [periplasm] => H+ [cytosol] + L-Threonine [periplasm]
   Genes: WP_079101876.1

Subsystem: Transport, Inner Membrane